UMP biosynthesis via de novo pathway in Intrasporangium calvum DSM 43043

Class: Pyrimidine metabolism. Proteins placed by automatic annotation (unreviewed entries).

Sub-pathway: (S)-dihydroorotate from bicarbonate
Step 1 of 3: carbamoyl-phosphate synthase (glutamine-hydrolyzing) (EC 6.3.5.5); glutaminase (EC 3.5.1.2). Genes: carA (Intca_1603, E6S8X9)
  hydrogencarbonate + L-glutamine + 2 ATP + H2O = carbamoyl phosphate + L-glutamate + 2 ADP + phosphate + 2 H(+) [RHEA:18633]
  L-glutamine + H2O = L-glutamate + NH4(+) [RHEA:15889]
Step 1 of 3: carbamoyl-phosphate synthase (glutamine-hydrolyzing) (EC 6.3.5.5); carbamoyl-phosphate synthase (ammonia) (EC 6.3.4.16). Genes: carB (Intca_1604, E6S8Y0)
  hydrogencarbonate + L-glutamine + 2 ATP + H2O = carbamoyl phosphate + L-glutamate + 2 ADP + phosphate + 2 H(+) [RHEA:18633]
  hydrogencarbonate + NH4(+) + 2 ATP = carbamoyl phosphate + 2 ADP + phosphate + 2 H(+) [RHEA:18029]
Step 2 of 3: aspartate carbamoyltransferase (EC 2.1.3.2). Genes: pyrB (Intca_1601, E6S8X7)
  carbamoyl phosphate + L-aspartate = N-carbamoyl-L-aspartate + phosphate + H(+) [RHEA:20013]
Step 3 of 3: dihydroorotase (EC 3.5.2.3). Genes: pyrC (Intca_1602, E6S8X8)
  (S)-dihydroorotate + H2O = N-carbamoyl-L-aspartate + H(+) [RHEA:24296]

Sub-pathway: orotate from (S)-dihydroorotate (quinone route)
Step 1 of 1: dihydroorotate dehydrogenase (quinone) (EC 1.3.5.2). Genes: pyrD (Intca_0223, E6S640)
  (S)-dihydroorotate + a quinone = orotate + a quinol [RHEA:30187]

Sub-pathway: UMP from orotate
Step 1 of 2: orotate phosphoribosyltransferase (EC 2.4.2.10). Genes: pyrE (Intca_3274, E6SDS6)
  orotidine 5'-phosphate + diphosphate = orotate + 5-phospho-alpha-D-ribose 1-diphosphate [RHEA:10380]
Step 2 of 2: orotidine-5'-phosphate decarboxylase (EC 4.1.1.23). Genes: Intca_1607 (E6S8Y3)
  orotidine 5'-phosphate + H(+) = UMP + CO2 [RHEA:11596]

Not placed at a step:
Member. Genes: pyrD (Intca_1606, E6S8Y2)
  (S)-dihydroorotate + A = orotate + AH2 [RHEA:18073]
Other members. Genes: Intca_3069 (E6SC15)
